A KEGG organism pathway
Organism: Faecalibacterium wellingii (Prokaryotes > Bacteria > Clostridia > Faecalibacterium)
The steps and any description are KEGG's general ones. This genome's genes are matched to them by orthology.
Only part of this genome's gene assignments is listed here.

Genes
- ligA (MTP37_06760): DNA ligase (NAD+) [K01972; EC 6.5.1.2]
- polA (MTP37_03315): DNA polymerase I [K02335; EC 2.7.7.7]
- MTP37_05195: DNA-3-methyladenine glycosylase 2 family protein [K03660; EC 3.2.2.-, 4.2.99.18]
- recJ (MTP37_08890): single-stranded-DNA-specific exonuclease [K07462; EC 3.1.-.-]

Name of this pathway: Base excision repair - Faecalibacterium wellingii
KEGG pathway fah03410
Class: Genetic Information Processing > Replication and repair
